Organism: Alloiococcus otitis ATCC 51267. Proteins placed by automatic annotation (unreviewed entries).

Sub-pathway: L-homoserine from L-aspartate
Step 1 of 3: aspartate kinase (EC 2.7.2.4). Genes: HMPREF9698_00169 (K9ET29)
  L-aspartate + ATP = 4-phospho-L-aspartate + ADP [RHEA:23776]
Step 2 of 3: aspartate-semialdehyde dehydrogenase (EC 1.2.1.11). Genes: asd (HMPREF9698_00170, K9EBS5)
  L-aspartate 4-semialdehyde + phosphate + NADP(+) = 4-phospho-L-aspartate + NADPH + H(+) [RHEA:24284]

Sub-pathway: O-acetyl-L-homoserine from L-homoserine
Step 1 of 1: homoserine O-acetyltransferase (EC 2.3.1.31). Genes: metAA (HMPREF9698_00614, K9E9C8)
  L-homoserine + acetyl-CoA = O-acetyl-L-homoserine + CoA [RHEA:13701]

Pathway: L-methionine biosynthesis via de novo pathway (amino-acid biosynthesis) in Alloiococcus otitis ATCC 51267.
